Organism: Casimicrobium huifangae SJ-1, genome GCF_009746125.1 (Betaproteobacteria); 14 of 25 orthologous groups of one pathway present.

- TssA, Type VI secretion system cap component TssA/VasJ/EvfE, contains ImpA_N domain (COG3515): FKL89_RS10725 (WP_238363319.1, 346 aa)
- TssB, Type VI secretion system sheath component TssB/VipA/Hcp2 (COG3516): FKL89_RS10720 (WP_156862749.1, 171 aa)
- TssC, Type VI secretion system sheath component TssC/VipB (COG3517): FKL89_RS10715 (WP_156862748.1, 498 aa)
- TssD, Type VI secretion system tube protein TssD/Hcp (COG3157): FKL89_RS10710 (WP_156862747.1, 159 aa)
- TssE, Type VI secretion system baseplate component TssE (COG3518): FKL89_RS10700 (WP_156862745.1, 176 aa)
- TssF, Type VI secretion system baseplate component TssF/VasA (COG3519): FKL89_RS10695 (WP_156862744.1, 624 aa)
- TssG, Type VI secretion system baseplate component TssG (COG3520): FKL89_RS10690 (WP_156862743.1, 380 aa)
- TssI, Type VI secretion system spike component VgrG/TssI (COG3501): FKL89_RS10640 (WP_156862733.1, 791 aa), FKL89_RS16315 (WP_156863799.1, 722 aa)
- TssK, Type VI secretion system baseplate component TssK/ImpJ/VasE (COG3522): FKL89_RS10625 (WP_156862730.1, 444 aa)
- TssL, Type VI secretion system membrane component TssL/VasF/DotU (COG3455): FKL89_RS10620 (WP_156862729.1, 447 aa)
- TssM, Type VI secretion system membrane component TssM/ImcF/VasK (COG3523): FKL89_RS10615 (WP_156862728.1, 1193 aa)
- Fha1, Type VI secretion system component, contains N-terminal FHA domain (COG3456): FKL89_RS10735 (WP_238363320.1, 485 aa), FKL89_RS16320 (WP_156863800.1, 366 aa)
- TagF, Type VI secretion system regulator TagF/ImpM/SciT (COG3913): FKL89_RS10610 (WP_156862727.1, 226 aa)
- TagJ, Type VI secretion system component TagJ/ImpE (COG4455): FKL89_RS10705 (WP_156862746.1, 268 aa)
Not found in this genome: TssJ (COG3521), TssN (COG6047), TssO (COG6048), PAAR (COG4104), TagO (COG6040), Tai4 (COG6045), Tsi6 (COG6042), Tsi6 (COG6043), TsiV (COG6046), Tae4 (COG6044), VasL (COG6041)

Pathway or system: Type VI secretion system.
